Fructose and mannose metabolism - Brevibacillus choshinensis
KEGG pathway bchs00051
Organism: Brevibacillus choshinensis (Prokaryotes > Bacteria > Bacilli > Brevibacillus)
Derived from the reference map by orthology, which does not show that the pathway is active here.
Only part of this genome's gene assignments is listed here.
Class: Metabolism > Carbohydrate metabolism

GDP-Man biosynthesis, Fru-6P => GDP-Man (module M01000, complete in this genome)
1. D-Fructose 6-phosphate <=> D-Mannose 6-phosphate. D-Mannose 6-phosphate <=> D-Fructose 6-phosphate (R00772, EC 5.3.1.8). Catalysed by glucose/mannose-6-phosphate isomerase: JNE38_23990.
2. D-Mannose 6-phosphate <=> D-Mannose 1-phosphate (R01818, EC 5.4.2.8). Catalysed by mannose-1-phosphate guanylyltransferase / phosphomannomutase: JNE38_19230.
3. D-Mannose 1-phosphate => GDP-mannose. GTP + D-Mannose 1-phosphate <=> Diphosphate + GDP-mannose (R00885, EC 2.7.7.13). Catalysed by mannose-1-phosphate guanylyltransferase: JNE38_09480, JNE38_22195; mannose-1-phosphate guanylyltransferase / phosphomannomutase: JNE38_19230.

GDP-D-Rha biosynthesis, GDP-Man => GDP-D-Rha (module M01018, complete in this genome)
1. GDP-mannose => GDP-4-dehydro-6-deoxy-D-mannose. GDP-mannose <=> GDP-4-dehydro-6-deoxy-D-mannose + H2O (R00888, EC 4.2.1.47). Catalysed by GDPmannose 4,6-dehydratase: JNE38_09545, gmd (JNE38_22180).
2. GDP-4-dehydro-6-deoxy-D-mannose <=> GDP-6-deoxy-D-mannose. GDP-6-deoxy-D-mannose + NAD+ <=> GDP-4-dehydro-6-deoxy-D-mannose + NADH + H+ (R03397, EC 1.1.1.281). Catalysed by GDP-4-dehydro-6-deoxy-D-mannose reductase: JNE38_09525. Alternatively: GDP-6-deoxy-D-mannose + NADP+ <=> GDP-4-dehydro-6-deoxy-D-mannose + NADPH + H+ (R03399, EC 1.1.1.281). Catalysed by GDP-4-dehydro-6-deoxy-D-mannose reductase: JNE38_09525.

Further reactions
  GDP-4-dehydro-6-deoxy-D-mannose => GDP-L-fucose. GDP-L-fucose + NADP+ <=> GDP-4-dehydro-6-deoxy-D-mannose + NADPH + H+ (R05692, EC 1.1.1.271). Catalysed by GDP-L-fucose synthase: JNE38_09515, JNE38_22170.
  D-Fructose 6-phosphate => D-Fructose 1,6-bisphosphate. ATP + D-Fructose 6-phosphate <=> ADP + D-Fructose 1,6-bisphosphate (R00756, EC 2.7.1.11). Catalysed by 6-phosphofructokinase 1: pfkA (JNE38_07360).
  D-Fructose 1,6-bisphosphate => D-Fructose 6-phosphate. D-Fructose 1,6-bisphosphate + H2O <=> D-Fructose 6-phosphate + Orthophosphate (R00762, EC 3.1.3.11). Catalysed by fructose-1,6-bisphosphatase II: glpX (JNE38_25810), glpX (JNE38_28940).
  D-Fructose 1,6-bisphosphate <=> D-Glyceraldehyde 3-phosphate. D-Fructose 1,6-bisphosphate <=> Glycerone phosphate + D-Glyceraldehyde 3-phosphate (R01068, EC 4.1.2.13). Catalysed by fructose-bisphosphate aldolase, class II: fba (JNE38_28955).
  D-Glyceraldehyde 3-phosphate <=> Glycerone phosphate (R01015, EC 5.3.1.1). Catalysed by triosephosphate isomerase (TIM): JNE38_27875.
  D-Fructose 1-phosphate <=> Glycerone phosphate + D-Glyceraldehyde (R02568, EC 4.1.2.13). Catalysed by fructose-bisphosphate aldolase, class II: fba.
  D-Fructose 1-phosphate => D-Fructose 1,6-bisphosphate. ATP + D-Fructose 1-phosphate <=> ADP + D-Fructose 1,6-bisphosphate (R13203, EC 2.7.1.56). Catalysed by 1-phosphofructokinase: pfkB (JNE38_13760).
  D-Fructose => D-Fructose 1-phosphate. Protein N(pi)-phospho-L-histidine + D-Fructose <=> Protein histidine + D-Fructose 1-phosphate (R03232, EC 2.7.1.202). Catalysed by fructose PTS system EIIBC or EIIC component: JNE38_13765.
  L-Rhamnose <=> L-Rhamnulose (R02437, EC 5.3.1.14). Catalysed by L-rhamnose isomerase: rhaA (JNE38_27535).
  D-Sorbitol <=> D-Fructose. D-Sorbitol + NAD+ <=> D-Fructose + NADH + H+ (R00875, EC 1.1.1.14). Catalysed by L-iditol 2-dehydrogenase: JNE38_07800.
  D-Sorbitol => Sorbitol 6-phosphate. Protein N(pi)-phospho-L-histidine + D-Sorbitol <=> Protein histidine + Sorbitol 6-phosphate (R05820, EC 2.7.1.198). Catalysed by glucitol/sorbitol PTS system EIIA component: JNE38_14625; glucitol/sorbitol PTS system EIIB component: JNE38_14620.
  D-Allose 6-phosphate <=> D-Allulose 6-phosphate (R09030, EC 5.3.1.6). Catalysed by ribose 5-phosphate isomerase B: JNE38_23280, rpiB (JNE38_28840).
  D-Mannitol 1-phosphate <=> D-Fructose 6-phosphate. D-Mannitol 1-phosphate + NAD+ <=> D-Fructose 6-phosphate + NADH + H+ (R00758, EC 1.1.1.17). Catalysed by mannitol-1-phosphate 5-dehydrogenase: JNE38_29570.
  Mannitol => D-Mannitol 1-phosphate. Protein N(pi)-phospho-L-histidine + Mannitol <=> Protein histidine + D-Mannitol 1-phosphate (R02704, EC 2.7.1.197). Catalysed by mannitol PTS system EIIA component: JNE38_29575; mannitol PTS system EIICBA or EIICB component: JNE38_29585.

Modules complete in this genome
  GDP-L-Fuc biosynthesis, GDP-Man => GDP-L-Fuc (M01016)
  GDP-Man biosynthesis, Fru-6P => GDP-Man (M01000)
  GDP-D-Rha biosynthesis, GDP-Man => GDP-D-Rha (M01018)
